Pathway: Biosynthesis of unsaturated fatty acids - Rhodamnia argentea (silver malletwood)
KEGG pathway rarg01040
Organism: Rhodamnia argentea (silver malletwood) (Eukaryotes > Plants > Eudicots > Myrtle family)
Genes are placed on KEGG's reference pathway by orthology. The organism may not use every step.
Class: Metabolism > Lipid metabolism

beta-Oxidation, peroxisome, VLCFA (module M00861, partly present):
Step 1: (6Z,9Z,12Z,15Z,18Z,21Z)-Tetracosahexaenoyl-CoA => (2E,6Z,9Z,12Z,15Z,18Z,21Z)-Tetracosaheptaenoyl-CoA. (6Z,9Z,12Z,15Z,18Z,21Z)-Tetracosahexaenoyl-CoA + Oxygen <=> (2E,6Z,9Z,12Z,15Z,18Z,21Z)-Tetracosaheptaenoyl-CoA + Hydrogen peroxide (R07934, EC 1.3.3.6). Catalysed by acyl-CoA oxidase: 115727278, 115738894, 115745769, 115754476.
Step 2: (2E,6Z,9Z,12Z,15Z,18Z,21Z)-Tetracosaheptaenoyl-CoA => (3R,6Z,9Z,12Z,15Z,18Z,21Z)-3-Hydroxytetracosahexaenoyl-CoA. Reaction R07935. No gene is listed for this step.
Step 3: (3R,6Z,9Z,12Z,15Z,18Z,21Z)-3-Hydroxytetracosahexaenoyl-CoA => (6Z,9Z,12Z,15Z,18Z,21Z)-3-Oxotetracosahexaenoyl-CoA. Reaction R07936. No gene is listed for this step.
Step 4: (6Z,9Z,12Z,15Z,18Z,21Z)-3-Oxotetracosahexaenoyl-CoA => (4Z,7Z,10Z,13Z,16Z,19Z)-Docosahexaenoyl-CoA. (4Z,7Z,10Z,13Z,16Z,19Z)-Docosahexaenoyl-CoA + Acetyl-CoA <=> CoA + (6Z,9Z,12Z,15Z,18Z,21Z)-3-Oxotetracosahexaenoyl-CoA (R07937, EC 2.3.1.16). Catalysed by acetyl-CoA acyltransferase 1: 115742470, 115743399.
Step 5: New starting compound: (6Z,9Z,12Z,15Z,18Z)-Tetracosapentaenoyl-CoA => (2E,6Z,9Z,12Z,15Z,18Z)-Tetracosahexaenoyl-CoA. (6Z,9Z,12Z,15Z,18Z)-Tetracosapentaenoyl-CoA + Oxygen <=> (2E,6Z,9Z,12Z,15Z,18Z)-Tetracosahexaenoyl-CoA + Hydrogen peroxide (R07950, EC 1.3.3.6). Catalysed by acyl-CoA oxidase: 115727278, 115738894, 115745769, 115754476.
Step 6: (2E,6Z,9Z,12Z,15Z,18Z)-Tetracosahexaenoyl-CoA => (3R,6Z,9Z,12Z,15Z,18Z)-3-Hydroxytetracosapentaenoyl-CoA. Reaction R07951. No gene is listed for this step.
Step 7: (3R,6Z,9Z,12Z,15Z,18Z)-3-Hydroxytetracosapentaenoyl-CoA => (6Z,9Z,12Z,15Z,18Z)-3-Oxotetracosapentaenoyl-CoA. Reaction R07952. No gene is listed for this step.
Step 8: (6Z,9Z,12Z,15Z,18Z)-3-Oxotetracosapentaenoyl-CoA => (4Z,7Z,10Z,13Z,16Z)-Docosapentaenoyl-CoA. (4Z,7Z,10Z,13Z,16Z)-Docosapentaenoyl-CoA + Acetyl-CoA <=> CoA + (6Z,9Z,12Z,15Z,18Z)-3-Oxotetracosapentaenoyl-CoA (R07953, EC 2.3.1.16). Catalysed by acetyl-CoA acyltransferase 1: 115742470, 115743399.

Further reactions:
  (4Z,7Z,10Z,13Z,16Z,19Z)-Docosahexaenoyl-CoA => (4Z,7Z,10Z,13Z,16Z,19Z)-Docosahexaenoic acid. (4Z,7Z,10Z,13Z,16Z,19Z)-Docosahexaenoyl-CoA + H2O <=> CoA + (4Z,7Z,10Z,13Z,16Z,19Z)-Docosahexaenoic acid (R08180, EC 3.1.2.2). Catalysed by acyl-coenzyme A thioesterase 1/2/4: 115743100.
  Palmitoyl-CoA => Hexadecanoic acid. Palmitoyl-CoA + H2O <=> CoA + Hexadecanoic acid (R01274, EC 3.1.2.2). Catalysed by acyl-coenzyme A thioesterase 1/2/4: 115743100.
  Octadecanoyl-[acyl-carrier protein] => Oleoyl-[acyl-carrier protein]. Octadecanoyl-[acyl-carrier protein] + 2 Reduced ferredoxin + Oxygen + 2 H+ <=> Oleoyl-[acyl-carrier protein] + 2 Oxidized ferredoxin + 2 H2O (R03370, EC 1.14.19.2). Catalysed by acyl-[acyl-carrier protein] desaturase: 115736911, 115736969, 115739037, 115745223, 115756720.
  3-Oxostearoyl-CoA + NADPH + H+ => NADP+ + 3-Hydroxyoctadecanoyl-CoA. 3-Oxostearoyl-CoA + NADPH + H+ <=> 3-Hydroxyoctadecanoyl-CoA + NADP+ (R07759, EC 1.1.1.330). Catalysed by 17beta-estradiol 17-dehydrogenase / very-long-chain 3-oxoacyl-CoA reductase: 115738819, 115738820, 115739024, 115739025, 115749317.
  3-Hydroxyoctadecanoyl-CoA => (2E)-Octadecenoyl-CoA. 3-Hydroxyoctadecanoyl-CoA <=> (2E)-Octadecenoyl-CoA + H2O (R07760, EC 4.2.1.134). Catalysed by very-long-chain (3R)-3-hydroxyacyl-CoA dehydratase: 115734791, 115745929.
  NADPH + H+ + (2E)-Octadecenoyl-CoA => Stearoyl-CoA. (2E)-Octadecenoyl-CoA + NADPH + H+ <=> Stearoyl-CoA + NADP+ (R07761, EC 1.3.1.93). Catalysed by very-long-chain enoyl-CoA reductase: 115726730.
  Oleoyl-CoA => (9Z)-Octadecenoic acid. Oleoyl-CoA + H2O <=> CoA + (9Z)-Octadecenoic acid (R08176, EC 3.1.2.2). Catalysed by acyl-coenzyme A thioesterase 1/2/4: 115743100.
  Links Oleoyl-CoA and Linoleoyl-CoA. Oleoyl-CoA + 2 Ferrocytochrome b5 + Oxygen + 2 H+ <=> Linoleoyl-CoA + 2 Ferricytochrome b5 + 2 H2O (R11043, EC 1.14.19.6). Catalysed by omega-6 fatty acid desaturase / acyl-lipid omega-6 desaturase (Delta-12 desaturase): 115731216, 115738168, 115753256.
  gamma-Linolenoyl-CoA => (6Z,9Z,12Z)-Octadecatrienoic acid. gamma-Linolenoyl-CoA + H2O <=> CoA + (6Z,9Z,12Z)-Octadecatrienoic acid (R08181, EC 3.1.2.2). Catalysed by acyl-coenzyme A thioesterase 1/2/4: 115743100.
  Linoleoyl-CoA => Linoleate. Linoleoyl-CoA + H2O <=> CoA + Linoleate (R08177, EC 3.1.2.2). Catalysed by acyl-coenzyme A thioesterase 1/2/4: 115743100.
  (9Z,12Z,15Z)-Octadecatrienoyl-CoA => (9Z,12Z,15Z)-Octadecatrienoic acid. (9Z,12Z,15Z)-Octadecatrienoyl-CoA + H2O <=> CoA + (9Z,12Z,15Z)-Octadecatrienoic acid (R08178, EC 3.1.2.2). Catalysed by acyl-coenzyme A thioesterase 1/2/4: 115743100.
  Stearoyl-CoA => Octadecanoic acid. Stearoyl-CoA + H2O <=> CoA + Octadecanoic acid (R08174, EC 3.1.2.2). Catalysed by acyl-coenzyme A thioesterase 1/2/4: 115743100.
  Eicosanoyl-CoA => Icosanoic acid. Eicosanoyl-CoA + H2O <=> CoA + Icosanoic acid (R08175, EC 3.1.2.2). Catalysed by acyl-coenzyme A thioesterase 1/2/4: 115743100.
  (5Z,8Z,11Z,14Z,17Z)-Icosapentaenoyl-CoA => (5Z,8Z,11Z,14Z,17Z)-Icosapentaenoic acid. (5Z,8Z,11Z,14Z,17Z)-Icosapentaenoyl-CoA + H2O <=> CoA + (5Z,8Z,11Z,14Z,17Z)-Icosapentaenoic acid (R08179, EC 3.1.2.2). Catalysed by acyl-coenzyme A thioesterase 1/2/4: 115743100.
  8,11,14-Eicosatrienoyl-CoA => Dihomo-gamma-linolenate. 8,11,14-Eicosatrienoyl-CoA + H2O <=> CoA + Dihomo-gamma-linolenate (R08182, EC 3.1.2.2). Catalysed by acyl-coenzyme A thioesterase 1/2/4: 115743100.
  Arachidonyl-CoA => Arachidonate. Arachidonyl-CoA + H2O <=> CoA + Arachidonate (R08183, EC 3.1.2.2). Catalysed by acyl-coenzyme A thioesterase 1/2/4: 115743100.

Modules complete in this genome:
  Fatty acid elongation in endoplasmic reticulum (M00415)
